One subsystem of EMBL GEMs Catenovulum maritimum Q1, a genome-scale metabolic model of Catenovulum maritimum Q1: 34 reactions and 25 genes.
The model file names no subsystems; reactions are grouped by the subsystem or pathway that their identifiers have in BiGG, VMH, KEGG or MetaCyc, so a group may be only a fragment of its pathway.

- Arsenate + 2 Reduced glutathione => Arsenite + Oxidized glutathione + H2O in the cytosol. Arsenate reductase (EC 1.20.4.1), encoded by WP_048689546.1.
- Calcium [cytosol] + Sodium [periplasm] <=> Sodium [cytosol] + Calcium [periplasm]. Calcium / sodium antiporter (1:1), encoded by WP_048692509.1 or WP_048694734.1.
- H+ [cytosol] + 2 Chloride [periplasm] => 2 Chloride [cytosol] + H+ [periplasm]. Chloride transport out via proton antiport (2:1) (periplasm), encoded by WP_048693709.1.
- Co2+ [cytosol] + H+ [periplasm] => H+ [cytosol] + Co2+ [periplasm]. Cobalt (Co+2) transport out via proton antiport (periplasm), encoded by WP_048688420.1 or WP_048690573.1.
- Cu2+ [periplasm] => Cu2+ [cytosol]. Copper transport in via permease (no H+), no gene assigned.
- Butanesulfonate + Reduced FMN + O2 => Butanal + FMN + H+ + H2O + Sulfite in the cytosol. FMNH2-dependent monooxygenase (butanesulfonate) (EC 1.14.14.5), no gene assigned.
- ATP [cytosol] + H2O [cytosol] + Fe2+ [periplasm] => ADP [cytosol] + Fe2+ [cytosol] + H+ [cytosol] + Phosphate [cytosol]. Iron (II) transport via ABC system (periplasm), encoded by WP_048694899.1.
- ATP [cytosol] + H2O [cytosol] + Fe3+ [periplasm] => ADP [cytosol] + Fe3+ [cytosol] + H+ [cytosol] + Phosphate [cytosol]. Iron (III) transport via ABC system (periplasm to cytoplasm) (EC 3.6.3.30), encoded by WP_048695026.1 and WP_048695028.1 and WP_048695099.1.
- ATP [cytosol] + H2O [cytosol] + Fe-enterobactin [periplasm] => ADP [cytosol] + Fe-enterobactin [cytosol] + H+ [cytosol] + Phosphate [cytosol]. Fe-enterobactin transport via ABC system (periplasm) (EC 3.6.3.34), no gene assigned.
- 2 Fe-enterobactin + Reduced riboflavin => 2 Enterochelin + 2 Fe2+ + 2 H+ + Riboflavin in the cytosol. Fe-enterobactin reduction (Fe(III)-unloading), no gene assigned.
- Enterochelin [periplasm] + H+ [periplasm] => H+ [cytosol] + Enterochelin [extracellular space]. Enterochelin transport (secretion periplasm), no gene assigned.
- ATP [cytosol] + H2O [cytosol] + Magnesium [periplasm] => ADP [cytosol] + H+ [cytosol] + Magnesium [cytosol] + Phosphate [cytosol]. Magnesium (Mg+2) ABC transporter (ubtake, periplasm) (EC 3.6.3.2), encoded by WP_048692491.1.
- Mn2+ [cytosol] + H+ [periplasm] => H+ [cytosol] + Mn2+ [periplasm]. Manganese (Mn+2) transport out via proton antiport (periplasm), encoded by WP_048688420.1 or WP_048690573.1.
- ATP [cytosol] + H2O [cytosol] + Molybdate [periplasm] => ADP [cytosol] + H+ [cytosol] + Molybdate [cytosol] + Phosphate [cytosol]. Molybdate transport via ABC system (periplasm) (EC 3.6.3.29), encoded by WP_048694612.1 and WP_048694614.1 and WP_048694619.1.
- 2 Sodium [cytosol] + 3 H+ [periplasm] => 3 H+ [cytosol] + 2 Sodium [periplasm]. Sodium proton antiporter (H:NA is 1.5) (periplasm), encoded by WP_048692328.1.
- Ammonium [periplasm] <=> Ammonium [cytosol]. Ammonia reversible transport (periplasm), encoded by WP_048691068.1 (can also be spontaneous).
- Nickel [cytosol] + H+ [periplasm] => H+ [cytosol] + Nickel [periplasm]. Nickle (Ni+2) transport out via proton antiport (periplasm), encoded by WP_048688420.1 or WP_048690573.1.
- Nitric oxide [periplasm] <=> Nitric oxide [cytosol]. NO transport (diffusion), spontaneous (no gene).
- O2 [periplasm] <=> O2 [cytosol]. O2 transport via diffusion (periplasm), spontaneous (no gene).
- ATP [cytosol] + H2O [cytosol] + Phosphate [periplasm] => ADP [cytosol] + H+ [cytosol] + 2 Phosphate [cytosol]. Phosphate transport via ABC system (uptake, periplasm) (EC 3.6.3.27), encoded by WP_048688194.1 and WP_048688195.1 and WP_048688198.1 and WP_048688206.1.
- H+ [periplasm] + Salmochelin-S2-Fe-III [extracellular space] => H+ [cytosol] + Salmochelin-S2-Fe-III [periplasm]. Salmochelin s2 Fe III import, encoded by WP_048688222.1.
- ATP [cytosol] + H2O [cytosol] + Salmochelin-S2-Fe-III [periplasm] => ADP [cytosol] + H+ [cytosol] + Phosphate [cytosol] + Salmochelin-S2-Fe-III [cytosol]. Salmochelin s2 Fe III transport via ABC system periplasm, no gene assigned.
- Reduced riboflavin + 2 Salmochelin-S2-Fe-III => 2 Fe2+ + 2 H+ + Riboflavin + 2 Salmochelin-S2 in the cytosol. Salmochelin s2 Fe III reduction and offloading, no gene assigned.
- H2O + Salmochelin-S2 => Salmochelin-S1 + Salmochelin-SX in the cytosol. Salmochelin s2 hydrolase, no gene assigned.
- H2O + Salmochelin-S1 => 2,3-dihydroxybenzoylserine + Salmochelin-SX in the cytosol. Salmochelin s1 hydrolase, no gene assigned.
- ATP [cytosol] + H2O [cytosol] + Salmochelin-S4-Fe-III [periplasm] => ADP [cytosol] + H+ [cytosol] + Phosphate [cytosol] + Salmochelin-S4-Fe-III [cytosol]. Salmochelin S4 Fe III transport via ABC system periplasm, no gene assigned.
- Reduced riboflavin + 2 Salmochelin-S4-Fe-III => 2 Fe2+ + 2 H+ + Riboflavin + 2 Salmochelin-S4 in the cytosol. Salmochelin S4 Fe III reduction Fe III unloading, no gene assigned.
- H+ [periplasm] + Salmochelin-S4 [periplasm] => H+ [cytosol] + Salmochelin-S4 [extracellular space]. Salmochelin S4 transport secretion periplasm, no gene assigned.
- ATP [cytosol] + H2O [cytosol] + Sulfate [periplasm] => ADP [cytosol] + H+ [cytosol] + Phosphate [cytosol] + Sulfate [cytosol]. Sulfate transport via ABC system (periplasm) (EC 3.6.3.25), encoded by WP_048694612.1 and WP_048694614.1 and WP_048694619.1.
- Zinc [cytosol] + H+ [periplasm] => H+ [cytosol] + Zinc [periplasm]. Zinc (Zn+2) transport out via proton antiport (periplasm), encoded by WP_048688420.1 or WP_048690573.1.
- Cadmium [cytosol] + H+ [periplasm] => H+ [cytosol] + Cadmium [periplasm]. Cadmium (Cd+2) transport out via proton antiport (periplasm), encoded by WP_048688420.1 or WP_048690573.1.
- Cadmium [periplasm] => Cadmium [cytosol]. Cadmium (+2) transport in via permease (no H+), no gene assigned.
- H+ [periplasm] + Potassium [periplasm] => H+ [cytosol] + Potassium [cytosol]. Potassium transport in via proton symport (periplasm), encoded by WP_048690898.1 or (WP_048690568.1 and WP_048690898.1) or (WP_048690898.1 and WP_048691638.1) or (WP_048690568.1 and WP_048690898.1 and WP_048691638.1).
- Potassium [cytosol] + H+ [periplasm] => H+ [cytosol] + Potassium [periplasm]. Potassium transport out via proton antiport (periplasm), encoded by WP_048691526.1.

Subsystem: Inorganic Ion Transport and Metabolism